Peptidoglycan biosynthesis in Nocardia blacklockiae
Subsystem of 480036.3 (emmamglass/ProbioticsAndWomensHealth), a genome-scale metabolic model of Nocardia blacklockiae. It holds 6 reactions and 15 genes.
The model file names no subsystems; reactions are grouped by the subsystem or pathway that their identifiers have in BiGG, VMH, KEGG or MetaCyc, so a group may be only a fragment of its pathway.
Gene identifiers with a prefix, such as hmo:HM1_1592, appear to be sequence matches in KEGG and can belong to other species.

reaction | equation | compartment | EC | gene rule | PMID
Udp-N-Acetylmuramoyl-L-Alanyl-D-Glutamyl-L-Lysine:Alanyl-D-Alanine Ligase (Adp-Forming) | UDP-N-acetylmuramoyl-L-alanyl-D-glutamyl-L-lysine + ATP + Ala-Ala <=> UDP-N-acetylmuramoyl-L-alanyl-D-glutamyl-L-lysyl-D-alanyl-D-alanine + ADP + Phosphate + H+ | cytosol | 6.3.2.10 | hmo:HM1_1592 or ntp:CRH09_12655 or halk:CUU95_12670 or slac:SKTS_14590 | -
Undecaprenyl-diphosphate phosphohydrolase | Bactoprenyl diphosphate + H2O => Undecaprenylphosphate + Phosphate + 2 H+ | cytosol | 3.6.1.27 | cvt:B843_12120 or clj:CLJU_c32240 or nbr:O3I_011530 or stj:SALIVA_0265 or tmai:FVE67_06405 or nsr:NS506_01552 or ssui:T15_1760 or ncy:NOCYR_2771 | -
Udpmurac(Oyl-L-Ala-D-Gamma-Glu-L-Lys-D-Ala-D-Ala):Undecaprenyl-Phosphate Phospho-N-Acetylmuramoyl-Pentapeptide-Transferase | UDPMurAc(oyl-L-Ala-D-gamma-Glu-L-Lys-D-Ala-D-Ala) + Undecaprenylphosphate <=> MurAc(oyl-L-Ala-D-gamma-Glu-L-Lys-D-Ala-D-Ala)-diphospho- undecaprenol + UMP | cytosol | 2.7.8.13 | ntp:CRH09_12660 | -
Udp-N-Acetylmuramoyl-L-Alanyl-Gamma-D-Glutamyl-Meso-2,6-Diaminopimeloyl-D-Alanyl-D-Alanine:Undecaprenyl-Phosphate Phospho-N-Acetylmuramoyl-Pentapeptide-Transferase | Undecaprenylphosphate + UDP-N-acetylmuramoyl-L-alanyl-D-glutamyl-6-carboxy-L-lysyl-D-alanyl- D-alanine <=> UMP + Undecaprenyl-diphospho-N-acetylmuramoyl-L-alanyl-D-glutamyl-meso-2-6-diaminopimeloyl-D-alanyl-D-alanine | cytosol | 2.7.8.13 | ntp:CRH09_12660 | -
Udp-N-Acetyl-D-Glucosamine:Undecaprenyl-Diphospho-N-Acetylmuramoyl-L-Alanyl-Gamma-D-Glutamyl-Meso-2,6-Diaminopimeloyl-D-Alanyl-D-Alanine 4-Beta-N-Acetylglucosaminlytransferase | Undecaprenyl-diphospho-N-acetylmuramoyl-L-alanyl-D-glutamyl-meso-2-6-diaminopimeloyl-D-alanyl-D-alanine + UDP-N-acetylglucosamine <=> Undecaprenyl-diphospho-N-acetylmuramoyl--N-acetylglucosamine-L-ala-D-glu-meso-2-6-diaminopimeloyl-D-ala-D-ala + UDP | cytosol | 2.4.1.227 | ntp:CRH09_12675 or lxy:O159_16300 | -
Udp-N-Acetyl-D-Glucosamine:N-Acetyl-Alpha-D-Muramyl(Oyl-L-Ala-Gamma-D-Glu-L-Lys-D-Ala-D-Ala)-Diphosphoundecaprenol 4-Beta-N-Acetylglucosaminlytransferase | MurAc(oyl-L-Ala-D-gamma-Glu-L-Lys-D-Ala-D-Ala)-diphospho- undecaprenol + UDP-N-acetylglucosamine <=> Undecaprenyl-diphospho-N-acetylmuramoyl-(N-acetylglucosamine)-L-alanyl-gamma-D-glutamyl-L-lysyl-D-alanyl-D-alanine + UDP | cytosol | 2.4.1.227 | ntp:CRH09_12675 or lxy:O159_16300 | -

Genes: hmo:HM1_1592, ntp:CRH09_12655, halk:CUU95_12670, slac:SKTS_14590, cvt:B843_12120, clj:CLJU_c32240, nbr:O3I_011530, stj:SALIVA_0265, tmai:FVE67_06405, nsr:NS506_01552, ssui:T15_1760, ncy:NOCYR_2771, ntp:CRH09_12675, lxy:O159_16300, ntp:CRH09_12660